RNA biosynthesis > RNA polymerase II-dependent transcription > transcription elongation > SPT6-IWS1 transcription elongation complex
Phyllostachys edulis, MapMan bin assignment (PLAZA 5.0)

Identifier: 15.3.5.4
Parent bin: RNA biosynthesis > RNA polymerase II-dependent transcription > transcription elongation
Child terms with annotated genes: RNA biosynthesis > RNA polymerase II-dependent transcription > transcription elongation > SPT6-IWS1 transcription elongation complex > component SPT6 (1); RNA biosynthesis > RNA polymerase II-dependent transcription > transcription elongation > SPT6-IWS1 transcription elongation complex > component IWS1 (2)

RNA biosynthesis > RNA polymerase II-dependent transcription > transcription elongation > SPT6-IWS1 transcription elongation complex > component SPT6 (1):
PH02Gene41547

RNA biosynthesis > RNA polymerase II-dependent transcription > transcription elongation > SPT6-IWS1 transcription elongation complex > component IWS1 (2):
PH02Gene04080, PH02Gene28758
